EMBL GEMs Croceitalea dokdonensis DOKDO 023, a genome-scale metabolic model of Croceitalea dokdonensis DOKDO 023: subsystems with one or two reactions
The model file names no subsystems; reactions are grouped by the subsystem or pathway that their identifiers have in BiGG, VMH, KEGG or MetaCyc, so a group may be only a fragment of its pathway.

1. 2 succinyl 6 hydroxy 2 4 cyclohexadiene 1 carboxylate synthase, EC 2.2.1.9, 2.5.1.64, 4.1.1.71
   2-Oxoglutarate + H+ + Isochorismate -> 2-Succinyl-6-hydroxy-2,4-cyclohexadiene-1-carboxylate + CO2 + Pyruvate  (cytosol)
   Genes: WP_054557440.1
Subsystem: Ubiquinone and other terpenoid-quinone biosynthesis

1. 3 Hydroxyacyl ACPCoA Transacylase
   (R)-3-Hydroxytetradecanoyl-[acyl-carrier protein] + CoA <-> Acyl carrier protein + (R)-3-hydroxytetradecanoyl-coa  (cytosol)
2. 3R  3 Hydroxyacyl CoANADP oxidoreductase, EC 1.1.1.36
   3-Oxotetradecanoyl-CoA + H+ + NADPH <-> NADP+ + (R)-3-hydroxytetradecanoyl-coa  (cytosol)
   Genes: WP_054560328.1
Subsystem: PHAs Metabolism

1. 4-Aminobutyraldehyde:NAD+ oxidoreductase, EC 1.2.1.3
   4-Aminobutanal + H2O + NADP+ -> 4-Aminobutanoate + 2 H+ + NADPH  (cytosol)
   Genes: WP_054557623.1
Subsystem: Urea cycle and metabolism of amino groups

1. 6-phospho-beta-galactosidase
   H2O + Lactose-6-phosphate -> D-Glucose + D-Galactose 6-phosphate  (cytosol)
   Genes: WP_054558956.1
2. Galactose-6-phosphate isomerase
   D-Galactose 6-phosphate <-> D-Tagatose 6-phosphate  (cytosol)
Subsystem: Galactose metabolism

1. Acetolactate decarboxylase, EC 4.1.1.5
   (S)-2-Acetolactate + H+ -> CO2 + R Acetoin  (cytosol)
   Genes: WP_054560300.1
Subsystem: Carbohydrate Metabolism

1. Acyl Carrier Protein Synthase, EC 3.6.1.-
   CoA + H2O -> 2 H+ + Pantetheine 4'-phosphate + Adenosine 3',5'-bisphosphate  (cytosol)
   Genes: WP_054560433.1
2. Phosphopantothenate-cysteine ligase, EC 6.3.2.5
   D-4'-Phosphopantothenate + CTP + L-Cysteine -> N-((R)-4-Phosphopantothenoyl)-L-cysteine + CDP + H+ + Phosphate  (cytosol)
   Genes: WP_054557826.1
Subsystem: Vitamins and Cofactor Biosynthesis

1. Adenylate kinase (d form)
   DAMP + DATP <-> 2 DADP  (cytosol)
   Genes: WP_083467492.1
2. Sulfate adenylyltransferase, EC 2.7.7.4
   ATP + H+ + Sulfate -> Adenosine 5'-phosphosulfate + Diphosphate  (cytosol)
   Genes: WP_054558093.1 and WP_054558652.1
Subsystem: Nucleotides

1. Phosphoribosylaminoimidazole carboxylase, EC 4.1.1.21
   5-amino-1-(5-phospho-D-ribosyl)imidazole + CO2 <-> 5-amino-1-(5-phospho-D-ribosyl)imidazole-4-carboxylate + H+  (cytosol)
   Genes: WP_054558164.1 and WP_054558166.1
Subsystem: IMP Biosynthesis

1. Alcohol dehydrogenase  glycerol  NADP, EC 1.1.1.72
   D-Glyceraldehyde + H+ + NADPH -> Glycerol + NADP+  (cytosol)
   Genes: WP_054558494.1
2. D-Glyceraldehyde dehydrogenase, EC 1.2.1.3
   D-Glyceraldehyde + H2O + NAD+ -> (R)-Glycerate + 2 H+ + NADH  (cytosol)
   Genes: WP_054557623.1
Subsystem: Glycerolipid metabolism

1. Aminoacetaldehyde oxidation
   Aminoacetaldehyde + H2O + NAD+ -> Glycine + 2 H+ + NADH  (cytosol)
   Genes: WP_054557623.1
2. Sulfite reductase (NADPH2), EC 1.8.1.2
   5 H+ + 3 NADPH + Sulfite -> 3 H2O + Hydrogen sulfide + 3 NADP+  (cytosol)
   Genes: WP_054558092.1 and WP_054558998.1
Subsystem: Sulfur metabolism

1. Anthranilate synthase 2, EC 4.1.3.27
   Chorismate + Ammonium -> Anthranilate + H+ + H2O + Pyruvate  (cytosol)
   Genes: WP_054559382.1 and WP_083467570.1
Subsystem: Phenylalanine, tyrosine and tryptophan biosynthesis

1. Choline sulfate ABC transporter
   ATP [cytosol] + H2O [cytosol] + Choline sulfate [periplasm] -> ADP [cytosol] + H+ [cytosol] + Phosphate [cytosol] + Choline sulfate [cytosol]
Subsystem: Transport, ABC system

1. CHOLINE-SULFATASE-RXN, EC 3.1.6.6
   H2O + Choline sulfate -> Choline + H+ + Sulfate  (cytosol)
   Genes: WP_083467636.1
Subsystem: Alternate Carbon and Nitrogen source, Amines and Polyamines Metabolism

1. Menaquinol oxidase  71 protons
   2 H+ [cytosol] + 0.5 O2 [cytosol] + Menaquinol 7 [cytosol] -> H2O [cytosol] + 2 H+ [extracellular space] + Menaquinone 7 [cytosol]
Subsystem: Membrane bioenergetics

1. Deoxyadenosine kinase, EC 2.7.1.76
   ATP + Deoxyadenosine -> ADP + DAMP + H+  (cytosol)
   Genes: WP_054558101.1
2. Deoxyguanosine kinase, EC 2.7.1.113, 2.7.1.145, 2.7.1.74
   ATP + Deoxyguanosine -> ADP + DGMP + H+  (cytosol)
   Genes: WP_054558662.1
Subsystem: Purine metabolism

1. D amino acid oxidase, EC 1.4.3.3
   D-Alanine + H2O + O2 -> Hydrogen peroxide + Ammonium + Pyruvate  (cytosol)
   Genes: WP_054558249.1
2. G glutamyltransferase, EC 2.3.2.2
   L-Alanine + Reduced glutathione -> Cys-Gly + 5 L Glutamyl L alanine  (cytosol)
   Genes: WP_054557688.1
Subsystem: Other Amino Acid Metabolism

1. Dihydroneopterin aldolase
   Dihydroneopterin -> Glycolaldehyde + 2 Amino 4 hydroxy 6 hydroxymethyl 7 8 dihydropteridine  (cytosol)
   Genes: WP_054559908.1
2. Dihydropteroate synthase
   4-Aminobenzoate + 2 Amino 4 hydroxy 6 hydroxymethyl 7 8 dihydropteridine -> Dihydropteroate + H2O  (cytosol)
   Genes: WP_054560148.1
Subsystem: Folate biosynthesis

1. DHORD3, EC 1.3.3.1
   (S)-Dihydroorotate + Menaquinone 6 <-> Orotate + Menaquinol 6  (cytosol)
Subsystem: UTP/CTP de novo Synthesis

1. GTP cyclohydrolase II
   GTP + 3 H2O -> Formate + 2 H+ + Diphosphate + 2 5 Diamino 6 hydroxy 4 5 phosphoribosylamino pyrimidine  (cytosol)
   Genes: WP_054557770.1
2. Diaminohydroxyphosphoribosylaminopyrimidine deaminase
   H+ + H2O + 2 5 Diamino 6 hydroxy 4 5 phosphoribosylamino pyrimidine -> 5-Amino-6-(5'-phosphoribosylamino)uracil + Ammonium  (cytosol)
   Genes: WP_054557839.1
Subsystem: Riboflavin metabolism

1. Endoglucanase (beta-1,4 glc) (extracellular)
   124 H2O + Celluose (n=500 repeating units, beta-1,4 glc) -> 125 Cellulose (n=4 repeating units)  (extracellular space)
   Genes: WP_054558753.1
Subsystem: Cellulose Metabolism

1. Quinon:iron(III) oxidoreductase
   2 Fe3+ [extracellular space] + Ubiquinol [cytosol] -> 2 Fe2+ [extracellular space] + 2 H+ [extracellular space] + Ubiquinone [cytosol]
Subsystem: Energy Metabolism

1. Glycine-cleavage complex, EC 1.4.4.2
   Glycine + H+ + Lipoylprotein -> CO2 + S Aminomethyldihydrolipoylprotein  (cytosol)
Subsystem: Glycine, serine and threonine metabolism

1. Glycine cleavage complex, EC 2.1.2.10
   5,6,7,8-Tetrahydrofolate + S Aminomethyldihydrolipoylprotein -> 5,10-Methylenetetrahydrofolate + Ammonium + Dihydrolipolprotein  (cytosol)
   Genes: WP_054560362.1 or (WP_054559658.1 and WP_054560362.1)
Subsystem: One carbon pool by folate

1. 4-aminobutyrate/glutamate antiport
   4-Aminobutanoate [cytosol] + L-Glutamate [extracellular space] <-> L-Glutamate [cytosol] + 4-Aminobutanoate [extracellular space]
Subsystem: Putative Transporters

1. Glycerate kinase, EC 2.7.1.31
   ATP + (R)-Glycerate -> 3-Phospho-D-glycerate + ADP + H+  (cytosol)
   Genes: WP_054557860.1
Subsystem: Glyoxylate Metabolism

1. Glyoxalase I; Ni-dependent, EC 4.4.1.5
   (R)-S-Lactoylglutathione <-> Reduced glutathione + Methylglyoxal  (cytosol)
Subsystem: Calvin cycle/Pentose phosphate pathway

1. Glutathione peridoxase, EC 1.11.1.9
   2 Reduced glutathione + Hydrogen peroxide -> Oxidized glutathione + 2 H2O  (cytosol)
   Genes: WP_054558967.1
2. 5-Oxoproline amidohydrolase (ATP-hydrolysing) (ir), EC 3.5.2.9
   ATP + 2 H2O + 5-Oxoproline -> ADP + L-Glutamate + H+ + Phosphate  (cytosol)
Subsystem: Glutathione metabolism

1. Hydroxymethylglutaryl-CoA lyase, EC 4.1.3.4
   Hydroxymethylglutaryl CoA -> Acetoacetate + Acetyl-CoA  (cytosol)
   Genes: WP_054559236.1
Subsystem: Terpenoid backbone biosynthesis

1. Isocitrate dehydrogenase (NAD), EC 1.1.1.41
   Isocitrate + NAD+ <-> 2-Oxoglutarate + CO2 + NADH  (cytosol)
   Genes: WP_054558417.1
Subsystem: Citrate cycle (TCA cycle)

1. B-ketoacyl synthetase (palmitate, n-C16:0), EC 2.3.1.85
   Acetyl-CoA + 20 H+ + 7 Malonyl-CoA + 14 NADPH -> 7 CO2 + 8 CoA + 6 H2O + Hexadecanoate (n-C16:0) + 14 NADP+  (cytosol)
   Genes: WP_054558195.1 and WP_054558613.1
Subsystem: Fatty acid elongation

1. LDH D1
   D-Lactate + Menaquinone 6 -> Pyruvate + Menaquinol 6  (cytosol)
   Genes: WP_054558002.1
2. NADPHQR
   H+ + NADPH + Menaquinone 6 -> NADP+ + Menaquinol 6  (cytosol)
   Genes: WP_054557709.1
Subsystem: Respiratory chain

1. Laminaribiase
   H2O + Laminaribiose -> 2 D-Glucose  (cytosol)
   Genes: WP_054559044.1 or WP_054560282.1
2. Laminarinase (extracellular)
   14 H2O + Laminarin (n=30 repeat units, beta -1,3 glc) -> 15 Laminaribiose  (extracellular space)
   Genes: WP_083467629.1
Subsystem: Laminarine Metabolism

1. Methylmalonate-semialdehyde dehydrogenase (propanol), EC 1.2.1.87
   CoA + NAD+ + Propanal <-> H+ + NADH + Propanoyl-CoA  (cytosol)
Subsystem: 1 2 Propanediol Catabolism

1. Ammomnium proton dissociation
   H+ + Ammonia <-> Ammonium  (cytosol)
   Genes: none (spontaneous)
Subsystem: Other

1. Nucleoside-triphosphatase (ATP), EC 3.6.4.9
   ATP + H2O -> ADP + H+ + Phosphate  (cytosol)
   Genes: WP_054557777.1 or WP_054558072.1 or WP_054559399.1
2. ATP maintenance requirement, EC 3.6.1.15, 3.6.1.3, 3.6.1.5
   ATP + H2O -> ADP + H+ + Phosphate  (cytosol)
   Genes: none (spontaneous)
Subsystem: Biomass and maintenance functions

1. Pyruvate dehydrogenase (lipoamide), EC 1.2.4.1
   H+ + Pyruvate + Lipoamide -> CO2 + S-Acetyldihydrolipoamide  (cytosol)
   Genes: WP_054557700.1 or WP_054560422.1
2. Pyruvate dehydrogenase (dihydrolipoamide) reversible, EC 2.3.1.12
   CoA + S-Acetyldihydrolipoamide <-> Acetyl-CoA + Dihydrolipoamide  (cytosol)
Subsystem: Gluconeogenesis

1. Propionyl-CoA carboxylase, EC 6.4.1.3
   ATP + Bicarbonate + Propanoyl-CoA -> ADP + H+ + (S)-Methylmalonyl-CoA + Phosphate  (cytosol)
   Genes: WP_054559255.1
Subsystem: Propanoate metabolism

1. Polyphosphate kinase
   ATP + Diphosphate -> ADP + Inorganic triphosphate  (cytosol)
   Genes: WP_054560225.1 or WP_054560400.1
2. Polyphosphate kinase
   ATP + Phosphate -> ADP + Diphosphate  (cytosol)
   Genes: WP_054560225.1 or WP_054560400.1
Subsystem: Respiration

1. Peroxidase (multiple substrates), EC 1.11.1.7
   Hydrogen peroxide + Methanol -> Formaldehyde + 2 H2O  (cytosol)
   Genes: WP_054558708.1
Subsystem: Redox Metabolism

1. Pyridoxine oxidase, EC 1.4.3.5
   O2 + Pyridoxine -> Hydrogen peroxide + Pyridoxal  (cytosol)
   Genes: WP_054560365.1 or WP_054560402.1
Subsystem: Vitamin B6 metabolism

1. Pyridoxal oxidase, EC 1.4.3.5
   2 Hydrogen peroxide + Pyridoxamine -> 2 H2O + Ammonium + 0.5 O2 + Pyridoxal  (cytosol)
   Genes: WP_054560402.1
Subsystem: Pyridoxine Metabolism

1. Raffinose hydrolase, EC 3.2.1.26
   H2O + Raffinose -> D-Fructose + Melibiose  (periplasm)
Subsystem: Alternate Carbon source

1. Ribitol transport in via proton symporter
   H+ [extracellular space] + Ribitol [extracellular space] -> H+ [cytosol] + Ribitol [cytosol]
2. Ribitol dehydrogenase, EC 1.1.1.56
   NAD+ + Ribitol <-> H+ + NADH + D-Ribulose  (cytosol)
   Genes: WP_054557793.1
Subsystem: Pentose and glucuronate interconversions

1. L-rhamnose transport via proton symport
   H+ [extracellular space] + L-Rhamnose [extracellular space] -> H+ [cytosol] + L-Rhamnose [cytosol]
   Genes: WP_054560305.1
2. D sorbitol dehydrogenase  D fructose producing, EC 1.1.1.15
   NAD+ + D-Sorbitol -> D-Fructose + H+ + NADH  (cytosol)
Subsystem: Fructose and mannose metabolism

1. D sorbitol transport in via proton symport
   H+ [extracellular space] + D-Sorbitol [extracellular space] -> H+ [cytosol] + D-Sorbitol [cytosol]
   Genes: WP_054560160.1
Subsystem: Secondary transporters

1. Succinate transport via ABC system
   ATP [cytosol] + H2O [cytosol] + Succinate [extracellular space] -> ADP [cytosol] + H+ [cytosol] + Phosphate [cytosol] + Succinate [cytosol]
   Genes: WP_054560341.1
Subsystem: SUCC transport

1. Sucrose transport in via ABC transport
   ATP [cytosol] + H2O [cytosol] + Sucrose [extracellular space] -> ADP [cytosol] + H+ [cytosol] + Phosphate [cytosol] + Sucrose [cytosol]
Subsystem: SUC transport

1. DTDP-4-dehydrorhamnose reductase, EC 1.1.1.133
   DTDP-L-rhamnose + NADP+ <-> DTDP-4-dehydro-6-deoxy-L-mannose + H+ + NADPH  (cytosol)
   Genes: WP_054559539.1
Subsystem: Lipopolysaccharide biosynthesis

1. Hydrogen peroxide reductase (thioredoxin), EC 1.11.1.16
   Hydrogen peroxide + Reduced thioredoxin -> 2 H2O + Oxidized thioredoxin  (cytosol)
   Genes: (WP_054557483.1 and WP_054559055.1) or (WP_054557483.1 and WP_054559635.1)
Subsystem: Cofactor and Prosthetic Group Metabolism

1. Tryptophan transaminase, EC 2.6.1.27
   2-Oxoglutarate + L-Tryptophan <-> L-Glutamate + Indolepyruvate  (cytosol)
   Genes: WP_054558718.1
Subsystem: Tryptophan metabolism